Protein homeostasis > ubiquitin-proteasome system > ubiquitin-fold protein conjugation > UFM conjugation > UFM-activating E1 protein
Manihot esculenta, MapMan bin assignment (MapMan store resource 540)

Identifier: 19.2.2.6.2
Parent bin: Protein homeostasis > ubiquitin-proteasome system > ubiquitin-fold protein conjugation > UFM conjugation

Genes assigned to this bin (1):
- LOC110618165 (ubiquitin-like modifier-activating enzyme 5)
